Organism: Mus musculus (translated from human by orthology)
Evidence: text mining, prediction, high-throughput screens or automatic expansion of pathway diagrams; not curated as such by hand

Text-mined or predicted regulation:
- E2f4 (Transcription factor E2F4) regulates transcription of [this gene product] [HTRIdb, PAZAR, DoRothEA confidence D; PMID 17531812]
- Transcription factors without a cited paper, each regulates transcription of [this gene product]: Cebpa [JASPAR, PAZAR, DoRothEA confidence C]; Cebpb, Jun, Jund [ENCODE-proximal]; Ctcf, Ets1, Foxa1, Gata3, Mitf, Runx1, Stat1, Tfap2c [PAZAR, DoRothEA confidence D]; Srebf1 [ReMap, DoRothEA confidence D]

Target: Ubqln1
Identifier: Q8R317
Protein name: Ubiquilin-1